Protoporphyrin-IX biosynthesis in Roseibium aggregatum

Class: Porphyrin-containing compound metabolism. Proteins placed by automatic annotation (unreviewed entries).

Sub-pathway: 5-aminolevulinate from glycine
Step 1 of 1: 5-aminolevulinate synthase (EC 2.3.1.37). Genes: hemA_1 (LAL4801_02469, A0A0M6Y413), hemA_2 (LAL4801_05201, A0A0M6Y9I4)
  succinyl-CoA + glycine + H(+) = 5-aminolevulinate + CO2 + CoA [RHEA:12921]

Sub-pathway: coproporphyrinogen-III from 5-aminolevulinate
Step 1 of 4: porphobilinogen synthase (EC 4.2.1.24). Genes: hemB (LAL4801_00027, A0A0M6XYA9)
  2 5-aminolevulinate = porphobilinogen + 2 H2O + H(+) [RHEA:24064]
Step 2 of 4: hydroxymethylbilane synthase (EC 2.5.1.61). Genes: hemC (LAL4801_04475, A0A0M6Y9D1)
  4 porphobilinogen + H2O = hydroxymethylbilane + 4 NH4(+) [RHEA:13185]
Step 4 of 4: uroporphyrinogen decarboxylase (EC 4.1.1.37). Genes: hemE (LAL4801_04913, A0A0M6Y9Q7)
  uroporphyrinogen III + 4 H(+) = coproporphyrinogen III + 4 CO2 [RHEA:19865]

Sub-pathway: protoporphyrinogen-IX from coproporphyrinogen-III (AdoMet route)
Step 1 of 1: coproporphyrinogen dehydrogenase (EC 1.3.98.3). Genes: hemN_1 (LAL4801_03658, A0A0M6Y8S3)
  coproporphyrinogen III + 2 S-adenosyl-L-methionine = protoporphyrinogen IX + 2 5'-deoxyadenosine + 2 L-methionine + 2 CO2 [RHEA:15425]

Sub-pathway: protoporphyrinogen-IX from coproporphyrinogen-III (O2 route)
Step 1 of 1: coproporphyrinogen oxidase (EC 1.3.3.3). Genes: hemF (LAL4801_02145, A0A0M6Y0R3)
  coproporphyrinogen III + O2 + 2 H(+) = protoporphyrinogen IX + 2 CO2 + 2 H2O [RHEA:18257]

Sub-pathway: protoporphyrin-IX from protoporphyrinogen-IX
Step 1 of 1. Genes: LAL4801_04912 (A0A0M6YAA8)
  protoporphyrinogen IX + 3 A = protoporphyrin IX + 3 AH2 [RHEA:62000]
